Coenzyme metabolism > FMN/FAD biosynthesis > riboflavin synthase (RibC)
Triticum turgidum, MapMan bin assignment (PLAZA 5.0)

Identifier: 7.10.8
Parent bin: Coenzyme metabolism > FMN/FAD biosynthesis

Genes assigned to this bin (1):
- TRITD5Bv1G047690
